# Photosynthesis > CAM/C4 photosynthesis > phosphoenolpyruvate (PEP) carboxylase activity > PEP carboxylase regulatory kinase (PPCK)

Organism: Capsicum annuum
Source: MapMan bin assignment (PLAZA 5.0)

Genes assigned to this bin (3):
- CAN.G374.11
- CAN.G1095.34
- CAN.G1609.1

Identifier: 1.4.1.2
Parent bin: Photosynthesis > CAM/C4 photosynthesis > phosphoenolpyruvate (PEP) carboxylase activity
